Organism: Thermoanaerobacterium xylanolyticum LX-11. Proteins placed by automatic annotation (unreviewed entries).

Member: glucose-6-phosphate isomerase (EC 5.3.1.9). Genes: pgi (Thexy_1846, F6BIY1)
  alpha-D-glucose 6-phosphate = beta-D-fructose 6-phosphate [RHEA:11816]
Member: triose-phosphate isomerase (EC 5.3.1.1). Genes: tpiA (Thexy_0816, F6BJ25)
  D-glyceraldehyde 3-phosphate = dihydroxyacetone phosphate [RHEA:18585]
Member: phosphoenolpyruvate carboxykinase (ATP) (EC 4.1.1.49). Genes: pckA (Thexy_0847, F6BJC0)
  oxaloacetate + ATP = phosphoenolpyruvate + ADP + CO2 [RHEA:18617]
Member: L-serine ammonia-lyase (EC 4.3.1.17). Genes: Thexy_1107 (F6BKK8)
  L-serine = pyruvate + NH4(+) [RHEA:19169]

Pathway: gluconeogenesis (carbohydrate biosynthesis) in Thermoanaerobacterium xylanolyticum LX-11.
